L-kynurenine degradation in Halorubrum aquaticum

Class: Amino-acid degradation. Proteins placed by automatic annotation (unreviewed entries).

Sub-pathway: L-alanine and anthranilate from L-kynurenine
Step 1 of 1: kynureninase (EC 3.7.1.3). Genes: SAMN04488066_10726 (A0A1I3AR53)
  3-hydroxy-L-kynurenine + H2O = 3-hydroxyanthranilate + L-alanine + H(+) [RHEA:25143]
  L-kynurenine + H2O = anthranilate + L-alanine + H(+) [RHEA:16813]
